Glutathione biosynthesis in Dongia mobilis

Class: Sulfur metabolism. Proteins placed by automatic annotation (unreviewed entries).

Sub-pathway: glutathione from L-cysteine and L-glutamate
Step 2 of 2: glutathione synthase (EC 6.3.2.3). Genes: gshB (A8950_0049, A0A4R6WXG0)
  gamma-L-glutamyl-L-cysteine + glycine + ATP = glutathione + ADP + phosphate + H(+) [RHEA:13557]
